RNA processing > organelle machinery > RNA modification > C-to-U RNA editing > PPR-type RNA editing factor activities > RNA editing factor (PPME)
Brassica napus, MapMan bin assignment (PLAZA 5.0)

Identifier: 16.11.3.3.4.58
Parent bin: RNA processing > organelle machinery > RNA modification > C-to-U RNA editing > PPR-type RNA editing factor activities

Genes assigned to this bin (2):
- A05p31810
- C05p48280
